CDP-diacylglycerol biosynthesis in Streptomyces himastatinicus ATCC 53653

Class: Phospholipid metabolism. Proteins placed by automatic annotation (unreviewed entries).

Sub-pathway: CDP-diacylglycerol from sn-glycerol 3-phosphate
Step 3 of 3: phosphatidate cytidylyltransferase (EC 2.7.7.41). Genes: SSOG_02613 (D9WBC2)
  a 1,2-diacyl-sn-glycero-3-phosphate + CTP + H(+) = a CDP-1,2-diacyl-sn-glycerol + diphosphate [RHEA:16229]
